beta-Alanine metabolism - Paenibacillus glucanolyticus
KEGG pathway pglu00410
Organism: Paenibacillus glucanolyticus (Prokaryotes > Bacteria > Bacilli > Paenibacillus)
The steps and any description are KEGG's general ones. This genome's genes are matched to them by orthology.
Only part of this genome's gene assignments is listed here.
Class: Metabolism > Metabolism of other amino acids

Reactions:
- beta-Alanine => Pantothenate. ATP + (R)-Pantoate + beta-Alanine <=> AMP + Diphosphate + Pantothenate (R02473, EC 6.3.2.1). Catalysed by pantoate--beta-alanine ligase: A3958_19785.
- L-Aspartate => beta-Alanine. L-Aspartate <=> beta-Alanine + CO2 (R00489, EC 4.1.1.11). Catalysed by aspartate 1-decarboxylase: A3958_19790.
